Glycerophospholipid metabolism in Herminiimonas fonticola

Class: Membrane lipid metabolism. Proteins placed by automatic annotation (unreviewed entries).

Member: glycerol-3-phosphate dehydrogenase [NAD(P)(+)] (EC 1.1.1.94); glycerol-3-phosphate dehydrogenase (NAD(+)) (EC 1.1.1.8). Genes: gpsA (EV677_0622, A0A4R6GGK8)
  sn-glycerol 3-phosphate + NAD(+) = dihydroxyacetone phosphate + NADH + H(+) [RHEA:11092]
  sn-glycerol 3-phosphate + NADP(+) = dihydroxyacetone phosphate + NADPH + H(+) [RHEA:11096]
